Organism: Gemmata massiliana. Proteins placed by automatic annotation (unreviewed entries).

Sub-pathway: IMP from hypoxanthine
Step 1 of 1: hypoxanthine phosphoribosyltransferase (EC 2.4.2.8). Genes: SOIL9_72780 (A0A6P2DJY2)
  IMP + diphosphate = hypoxanthine + 5-phospho-alpha-D-ribose 1-diphosphate [RHEA:17973]
  GMP + diphosphate = guanine + 5-phospho-alpha-D-ribose 1-diphosphate [RHEA:25424]

Pathway: IMP biosynthesis via salvage pathway (purine metabolism) in Gemmata massiliana.
